Organism: Oryza punctata

Inferred computationally, by protein orthology, from the curated rice pathway; names of forms and residue numbers follow that pathway's proteins.

Steps (the source gives no order):

Step 1. trans-zeatin+UDP-D-glucose->trans-zeatin-O-glucoside+UDP
Inputs: trans-zeatin + UDP-Glc
Outputs: trans-zeatin-O-glucoside + UDP
Compartment: cytosol
Catalysed by: Trans-zeatin O-beta-D-glucosyltransferase, trans-zeatin O-beta-D-glucosyltransferase activity (EC 2.4.1.203)
Where:
  UDP-Glc = UDP-alpha-D-glucose(2-)
  Trans-zeatin O-beta-D-glucosyltransferase = any of OPUNC02G07270, OPUNC03G36470, OPUNC07G07930, OPUNC07G07980, OPUNC11G10430, OPUNC02G15140, OPUNC02G30470, OPUNC04G06250, OPUNC04G06330, OPUNC04G06410, OPUNC10G16040, OPUNC04G12320, OPUNC01G04750

Step 2. dihydrozeatin+UDP-D-glucose->dihydrozeatin-O-glucoside+UDP
Inputs: dihydrozeatin + UDP-Glc
Outputs: dihydrozeatin-O-glucoside + UDP
Compartment: cytosol
Catalysed by: Trans-zeatin O-beta-D-glucosyltransferase, glycosyltransferase activity (EC 2.4)

Step 3. cis-zeatin+UDP-D-glucose->cis-zeatin-O-glucoside+UDP
Inputs: cis-zeatin + UDP-Glc
Outputs: cis-zeatin-O-glucoside + UDP
Compartment: cytosol
Catalysed by: Cis-zeatin O-beta-D-glucosyltransferase, cis-zeatin O-beta-D-glucosyltransferase activity (EC 2.4.1.215)
Where:
  Cis-zeatin O-beta-D-glucosyltransferase = any of OPUNC02G07270, OPUNC03G36470, OPUNC11G10430, OPUNC02G15140, OPUNC02G30470, OPUNC04G06250, OPUNC04G06330, OPUNC04G06410, OPUNC10G16040, OPUNC04G12320, OPUNC01G04750

Step 4. dihydrozeatin-9-N-glucoside+UDP-D-glucose->dihydrozeatin-9-N-glucoside-O-glucoside+UDP
Inputs: dihydrozeatin-9-N-glucoside + UDP-Glc
Outputs: dihydrozeatin-9-N-glucoside-O-glucoside + UDP
Compartment: cytosol
Catalysed by: Trans-zeatin O-beta-D-glucosyltransferase, glycosyltransferase activity (EC 2.4)
Where:
  dihydrozeatin-9-N-glucoside = 9-(alpha-D-glucosyl)dihydrozeatin

Members (13): OPUNC01G04750, OPUNC02G07270, OPUNC02G15140, OPUNC02G30470, OPUNC03G36470, OPUNC04G06250, OPUNC04G06330, OPUNC04G06410, OPUNC04G12320, OPUNC07G07930, OPUNC07G07980, OPUNC10G16040, OPUNC11G10430

Pathway: Cytokinins-O-glucoside biosynthesis
Plant Reactome R-OPU-1119473; GO: cytokinin biosynthetic process (GO:0009691)

Parent pathway: Hormone signaling, transport, and metabolism